One subsystem of EMBL GEMs Streptomyces turgidiscabies Car8, a genome-scale metabolic model of Streptomyces turgidiscabies Car8: 103 reactions and 2 genes.
The model file names no subsystems; reactions are grouped by the subsystem or pathway that their identifiers have in BiGG, VMH, KEGG or MetaCyc, so a group may be only a fragment of its pathway.

1. 23cAMP transport via diffusion (extracellular to periplasm)
   2',3'-Cyclic AMP [extracellular space] <=> 2',3'-Cyclic AMP [periplasm]

2. 23cCMP transport via diffusion (extracellular to periplasm)
   2',3'-Cyclic CMP [extracellular space] <=> 2',3'-Cyclic CMP [periplasm]

3. 23cGMP transport via diffusion (extracellular to periplasm)
   2',3'-Cyclic GMP [extracellular space] <=> 2',3'-Cyclic GMP [periplasm]

4. 23cUMP transport via diffusion (extracellular to periplasm)
   2',3'-Cyclic UMP [extracellular space] <=> 2',3'-Cyclic UMP [periplasm]

5. 3 hydroxyphenylacetic acid transport via diffusion extracellular to periplasm
   3 Hydroxyphenylacetic acid [extracellular space] <=> 3 Hydroxyphenylacetic acid [periplasm]
   Genes: PV735_RS25500

6. 5-Dehydro-D-gluconate transport via diffusion (extracellular to periplasm)
   5-Dehydro-D-gluconate [extracellular space] <=> 5-Dehydro-D-gluconate [periplasm]

7. 4-aminobutyrate transport via diffusion (extracellular to periplasm)
   4-Aminobutanoate [extracellular space] <=> 4-Aminobutanoate [periplasm]

8. Acetate transport via diffusion (extracellular to periplasm)
   Acetate [extracellular space] <=> Acetate [periplasm]
   Genes: PV735_RS35840

9. Adenine transport via diffusion (extracellular to periplasm)
   Adenine [extracellular space] <=> Adenine [periplasm]

10. Agmatine transport via diffusion (extracellular to periplasm)
   Agmatine [extracellular space] <=> Agmatine [periplasm]

11. Allantoin transport via diffusion (extracellular to periplasm)
   Allantoin [extracellular space] <=> Allantoin [periplasm]

12. AMP transport via diffusion (extracellular to periplasm)
   AMP [extracellular space] <=> AMP [periplasm]

13. GlcNAc-anhMurNAc transport via diffusion (extracellular to periplasm)
   N-Acetyl-D-glucosamine(anhydrous)N-Acetylmuramic acid [extracellular space] <=> N-Acetyl-D-glucosamine(anhydrous)N-Acetylmuramic acid [periplasm]

14. L-asparagine transport via diffusion (extracellular to periplasm)
   L-Asparagine [extracellular space] <=> L-Asparagine [periplasm]

15. Arsenite transport via diffusion (extracellular to periplasm)
   Arsenite [extracellular space] <=> Arsenite [periplasm]

16. L-aspartate transport via diffusion (extracellular to periplasm)
   L-Aspartate [extracellular space] <=> L-Aspartate [periplasm]

17. Butanesulfonate transport via diffusion (extracellular to periplasm)
   Butanesulfonate [extracellular space] <=> Butanesulfonate [periplasm]
   Genes: PV735_RS35840

18. Butyrate transport via diffusion (extracellular to periplasm)
   Butyrate (n-C4:0) [extracellular space] <=> Butyrate (n-C4:0) [periplasm]
   Genes: PV735_RS35840

19. Calcium (Ca+2) transport via diffusion (extracellular to periplasm), EC 3.6.3.8
   Calcium [extracellular space] <=> Calcium [periplasm]
   Genes: PV735_RS35840

20. Cadmium (Cd+2) transport via diffusion (extracellular to periplasm)
   Cadmium [extracellular space] <=> Cadmium [periplasm]
   Genes: PV735_RS35840

21. L-Cysteinylglycine transport via diffusion (extracellular to periplasm)
   Cys-Gly [extracellular space] <=> Cys-Gly [periplasm]

22. Citrate transport via diffusion (extracellular to periplasm)
   Citrate [extracellular space] <=> Citrate [periplasm]

23. Cellobiose transport transport via diffusion extracellular to periplasm
   Cellobiose [extracellular space] <=> Cellobiose [periplasm]
   Genes: PV735_RS25500

24. Cellobiose transport via permease
   Cellobiose [periplasm] => Cellobiose [cytosol]

25. Chloride (Cl-1) transport via diffusion (extracellular to periplasm)
   Chloride [extracellular space] <=> Chloride [periplasm]
   Genes: PV735_RS35840

26. CMP transport via diffusion (extracellular to periplasm)
   CMP [extracellular space] <=> CMP [periplasm]

27. CO2 transport via diffusion (extracellular to periplasm)
   CO2 [extracellular space] <=> CO2 [periplasm]
   Genes: PV735_RS35840

28. Cobalt (Co+2) transport via diffusion (extracellular to periplasm)
   Co2+ [extracellular space] <=> Co2+ [periplasm]
   Genes: PV735_RS35840

29. L-carnitine transport via diffusion (extracellular to periplasm)
   L-Carnitine [extracellular space] <=> L-Carnitine [periplasm]

30. Copper (Cu+2) transport via diffusion (extracellular to periplasm)
   Cu2+ [extracellular space] <=> Cu2+ [periplasm]
   Genes: PV735_RS35840

31. Copper (Cu+1) transport via diffusion (extracellular to periplasm)
   Cu+ [extracellular space] <=> Cu+ [periplasm]
   Genes: PV735_RS35840

32. Cytidine transport via diffusion (extracellular to periplasm)
   Cytidine [extracellular space] <=> Cytidine [periplasm]

33. DAMP transport via diffusion (extracellular to periplasm)
   DAMP [extracellular space] <=> DAMP [periplasm]

34. D-arabinose transport via diffusion (extracellular to periplasm)
   D Arabinose [extracellular space] <=> D Arabinose [periplasm]
   Genes: PV735_RS25500

35. Decanoate transport via diffusion (extracellular to periplasm)
   Decanoate (n-C10:0) [extracellular space] <=> Decanoate (n-C10:0) [periplasm]

36. DCMP transport via diffusion (extracellular to periplasm)
   DCMP [extracellular space] <=> DCMP [periplasm]

37. DGMP transport via diffusion (extracellular to periplasm)
   DGMP [extracellular space] <=> DGMP [periplasm]

38. Deoxyguanosine transport via diffusion (extracellular to periplasm)
   Deoxyguanosine [extracellular space] <=> Deoxyguanosine [periplasm]

39. D-serine transport via diffusion (extracellular to periplasm)
   D-Serine [extracellular space] <=> D-Serine [periplasm]

40. DTMP transport via diffusion (extracellular to periplasm)
   DTMP [extracellular space] <=> DTMP [periplasm]

41. Ethanesulfonate transport via diffusion (extracellular to periplasm)
   Ethanesulfonate [extracellular space] <=> Ethanesulfonate [periplasm]
   Genes: PV735_RS35840

42. Ethanol transport via diffusion (extracellular to periplasm)
   Ethanol [extracellular space] <=> Ethanol [periplasm]
   Genes: PV735_RS35840

43. Iron (II) transport via diffusion (extracellular to periplasm)
   Fe2+ [extracellular space] <=> Fe2+ [periplasm]
   Genes: PV735_RS35840

44. Iron (III) transport via diffusion (extracellular to periplasm)
   Fe3+ [extracellular space] <=> Fe3+ [periplasm]
   Genes: PV735_RS35840

45. Formate transport via diffusion (extracellular to periplasm)
   Formate [extracellular space] <=> Formate [periplasm]
   Genes: PV735_RS35840

46. Fumarate transport via diffusion (extracellular to periplasm)
   Fumarate [extracellular space] <=> Fumarate [periplasm]

47. L-galactonate transport via diffusion (extracellular to periplasm)
   L-Galactonate [extracellular space] <=> L-Galactonate [periplasm]

48. D-galacturonate transport via diffusion (extracellular to periplasm)
   D-Galacturonate [extracellular space] <=> D-Galacturonate [periplasm]
   Genes: PV735_RS35840

49. D-glucuronat transport via diffusion (extracellular to periplasm)
   D-Glucuronate [extracellular space] <=> D-Glucuronate [periplasm]
   Genes: PV735_RS35840

50. Glycerol transport via diffusion (extracellular to periplasm)
   Glycerol [extracellular space] <=> Glycerol [periplasm]
   Genes: PV735_RS35840

51. GMP transport via diffusion (extracellular to periplasm)
   GMP [extracellular space] <=> GMP [periplasm]

52. H2O transport via diffusion (extracellular to periplasm)
   H2O [extracellular space] <=> H2O [periplasm]
   Genes: PV735_RS35840 (can also be spontaneous)

53. Hydrogen transport via diffusion (extracellular to periplasm)
   H2 [extracellular space] <=> H2 [periplasm]
   Genes: PV735_RS35840

54. Proton transport via diffusion (extracellular to periplasm)
   H+ [extracellular space] <=> H+ [periplasm]
   Genes: PV735_RS35840

55. Hexanoate transport via diffusion (extracellular to periplasm)
   Hexanoate (n-C6:0) [extracellular space] <=> Hexanoate (n-C6:0) [periplasm]

56. Hypoxanthine transport via diffusion (extracellular to periplasm)
   Hypoxanthine [extracellular space] <=> Hypoxanthine [periplasm]
   Genes: PV735_RS35840

57. Citrate transport via diffusion extracellular to periplasm
   Isocitrate [extracellular space] <=> Isocitrate [periplasm]

58. L-idonate transport via diffusion (extracellular to periplasm)
   L-Idonate [extracellular space] <=> L-Idonate [periplasm]

59. L-isoleucine transport via diffusion (extracellular to periplasm)
   L-Isoleucine [extracellular space] <=> L-Isoleucine [periplasm]
   Genes: PV735_RS35840

60. IMP transport via diffusion (extracellular to periplasm)
   IMP [extracellular space] <=> IMP [periplasm]

61. Isethionate transport via diffusion (extracellular to periplasm)
   Isethionic acid [extracellular space] <=> Isethionic acid [periplasm]
   Genes: PV735_RS35840

62. Potassium transport via diffusion (extracellular to periplasm)
   Potassium [extracellular space] <=> Potassium [periplasm]
   Genes: PV735_RS35840

63. L-leucine transport via diffusion (extracellular to periplasm)
   L-Leucine [extracellular space] <=> L-Leucine [periplasm]
   Genes: PV735_RS35840

64. L-lysine transport via diffusion (extracellular to periplasm)
   L-Lysine [extracellular space] <=> L-Lysine [periplasm]
   Genes: PV735_RS35840

65. Malate transport via diffusion (extracellular to periplasm)
   L-Malate [extracellular space] <=> L-Malate [periplasm]

66. Melibiose transport via diffusion (extracellular to periplasm)
   Melibiose [extracellular space] <=> Melibiose [periplasm]

67. Methanol transport via diffusion (extracellular to periplasm)
   Methanol [extracellular space] <=> Methanol [periplasm]
   Genes: PV735_RS35840

68. Magnesium (Mg+2) transport via diffusion (extracellular to periplasm)
   Magnesium [extracellular space] <=> Magnesium [periplasm]
   Genes: PV735_RS35840

69. S-methyl-L-methionine transport via diffusion (extracellular to periplasm)
   S-Methyl-L-methionine [extracellular space] <=> S-Methyl-L-methionine [periplasm]

70. Manganese (Mn+2) transport via diffusion (extracellular to periplasm)
   Mn2+ [extracellular space] <=> Mn2+ [periplasm]
   Genes: PV735_RS35840

71. Molybdate transport via diffusion (extracellular to periplasm)
   Molybdate [extracellular space] <=> Molybdate [periplasm]
   Genes: PV735_RS35840

72. Methanesulfonate transport via diffusion (extracellular to periplasm)
   Methanesulfonate [extracellular space] <=> Methanesulfonate [periplasm]
   Genes: PV735_RS35840

73. Sodium transport via diffusion (extracellular to periplasm)
   Sodium [extracellular space] <=> Sodium [periplasm]
   Genes: PV735_RS35840

74. Ammonia transport via diffusion (extracellular to periplasm)
   Ammonium [extracellular space] <=> Ammonium [periplasm]
   Genes: PV735_RS35840 (can also be spontaneous)

75. Nickel transport via diffusion (extracellular to periplasm)
   Nickel [extracellular space] <=> Nickel [periplasm]
   Genes: PV735_RS35840

76. Nitrite transport via diffusion (extracellular to periplasm)
   Nitrite [extracellular space] <=> Nitrite [periplasm]
   Genes: PV735_RS35840

77. Nitrate transport via diffusion (extracellular to periplasm)
   Nitrate [extracellular space] <=> Nitrate [periplasm]
   Genes: PV735_RS35840

78. Oxaloacetate transport via diffusion extracellular to periplasm, EC 5.3.2.2
   Oxaloacetate [extracellular space] <=> Oxaloacetate [periplasm]

79. Octanoate transport via diffusion (extracellular to periplasm)
   Octanoate (n-C8:0) [extracellular space] <=> Octanoate (n-C8:0) [periplasm]

80. Orotate transport via diffusion (extracellular to periplasm)
   Orotate [extracellular space] <=> Orotate [periplasm]

81. Phenethylacetaldehyde transport via diffusion (extracellular to periplasm)
   Phenylacetaldehyde [extracellular space] <=> Phenylacetaldehyde [periplasm]

82. Phosphate transport via diffusion (extracellular to periplasm)
   Phosphate [extracellular space] <=> Phosphate [periplasm]
   Genes: PV735_RS35840

83. Propionate transport via diffusion
   Propionate (n-C3:0) [extracellular space] <=> Propionate (n-C3:0) [periplasm]
   Genes: PV735_RS35840

84. L-Prolinylglycine transport via diffusion (extracellular to periplasm)
   L-Prolinylglycine [extracellular space] <=> L-Prolinylglycine [periplasm]

85. Putrescine transport via diffusion (extracellular to periplasm)
   Putrescine [extracellular space] <=> Putrescine [periplasm]

86. Pyruvate transport via diffusion (extracellular to periplasm)
   Pyruvate [extracellular space] <=> Pyruvate [periplasm]
   Genes: PV735_RS35840

87. Raffinose transport transport via diffusion extracellular to periplasm
   Raffinose [extracellular space] <=> Raffinose [periplasm]
   Genes: PV735_RS25500

88. Ribose transport via diffusion (extracellular to periplasm)
   D-Ribose [extracellular space] <=> D-Ribose [periplasm]

89. Salicin transport transport via diffusion extracellular to periplasm
   Salicin [extracellular space] <=> Salicin [periplasm]
   Genes: PV735_RS25500

90. Shikimate transport via diffusion (extracellular to periplasm)
   Shikimate [extracellular space] <=> Shikimate [periplasm]

91. Sulfate transport via diffusion (extracellular to periplasm)
   Sulfate [extracellular space] <=> Sulfate [periplasm]
   Genes: PV735_RS35840

92. Spermidine transport via diffusion (extracellular to periplasm)
   Spermidine [extracellular space] <=> Spermidine [periplasm]

93. Succinate transport via diffusion (extracellular to periplasm)
   Succinate [extracellular space] <=> Succinate [periplasm]

94. Sulfoaceate transport via diffusion (extracellular to periplasm)
   Sulfoacetate [extracellular space] <=> Sulfoacetate [periplasm]
   Genes: PV735_RS35840

95. D-tartrate transport via diffusion (extracellular to periplasm)
   D-tartrate [extracellular space] <=> D-tartrate [periplasm]

96. Taurine transport via diffusion (extracellular to periplasm)
   Taurine [extracellular space] <=> Taurine [periplasm]
   Genes: PV735_RS35840

97. Thymidine transport via diffusion (extracellular to periplasm)
   Thymidine [extracellular space] <=> Thymidine [periplasm]

98. L-tyrosine transport via diffusion (extracellular to periplasm)
   L-Tyrosine [extracellular space] <=> L-Tyrosine [periplasm]

99. UMP transport via diffusion (extracellular to periplasm)
   UMP [extracellular space] <=> UMP [periplasm]

100. L-valine transport via diffusion (extracellular to periplasm)
   L-Valine [extracellular space] <=> L-Valine [periplasm]
   Genes: PV735_RS35840

101. XMP transport via diffusion (extracellular to periplasm)
   Xanthosine 5'-phosphate [extracellular space] <=> Xanthosine 5'-phosphate [periplasm]

102. Xanthosine transport via diffusion (extracellular to periplasm)
   Xanthosine [extracellular space] <=> Xanthosine [periplasm]

103. Zinc (Zn+2) transport via diffusion (extracellular to periplasm)
   Zinc [extracellular space] <=> Zinc [periplasm]
   Genes: PV735_RS35840

Subsystem: Transport, Outer Membrane Porin